A KEGG organism pathway
Organism: Humidisolicoccus flavus (Prokaryotes > Bacteria > Actinomycetota > Humidisolicoccus)
Derived from the reference map by orthology, which does not show that the pathway is active here.

## Reaction sequence 1
1) L-Glutamate => L-Glutamyl 5-phosphate. ATP + L-Glutamate <=> ADP + L-Glutamyl 5-phosphate (R00239, EC 2.7.2.11). Catalysed by glutamate 5-kinase: proB (U2H20_01555).
2) L-Glutamyl 5-phosphate => L-Glutamate 5-semialdehyde. L-Glutamate 5-semialdehyde + Orthophosphate + NADP+ <=> L-Glutamyl 5-phosphate + NADPH + H+ (R03313, EC 1.2.1.41). Catalysed by glutamate-5-semialdehyde dehydrogenase: U2H20_01560.
3) L-Glutamate 5-semialdehyde <=> (S)-1-Pyrroline-5-carboxylate. L-Glutamate 5-semialdehyde <=> (S)-1-Pyrroline-5-carboxylate + H2O (R03314). Non-enzymatic.
4) (S)-1-Pyrroline-5-carboxylate <=> L-Proline. L-Proline + NADP+ <=> (S)-1-Pyrroline-5-carboxylate + NADPH + H+ (R01251, EC 1.5.1.2). Catalysed by pyrroline-5-carboxylate reductase: proC (U2H20_10000).

## Reaction sequence 2
1) L-Proline => (S)-1-Pyrroline-5-carboxylate. L-Proline + Quinone <=> (S)-1-Pyrroline-5-carboxylate + Hydroquinone (R01253, EC 1.5.5.2). Catalysed by RHH-type transcriptional regulator, proline utilization regulon repressor / proline dehydrogenase / delta 1-pyrroline-5-carboxylate dehydrogenase: U2H20_07870, U2H20_10120.
2) (S)-1-Pyrroline-5-carboxylate <=> L-Glutamate 5-semialdehyde. L-Glutamate 5-semialdehyde <=> (S)-1-Pyrroline-5-carboxylate + H2O (R03314). Non-enzymatic.
3) L-Glutamate 5-semialdehyde => L-Glutamate. L-Glutamate 5-semialdehyde + NADP+ + H2O <=> L-Glutamate + NADPH + H+ (R13148, EC 1.2.1.88). Catalysed by RHH-type transcriptional regulator, proline utilization regulon repressor / proline dehydrogenase / delta 1-pyrroline-5-carboxylate dehydrogenase: U2H20_07870, U2H20_10120.

## Further reactions
  N4-Acetylaminobutanal => 4-Acetamidobutanoate. N4-Acetylaminobutanal + NAD+ + H2O <=> 4-Acetamidobutanoate + NADH + H+ (R05050, EC 1.2.1.3). Catalysed by aldehyde dehydrogenase (NAD+): U2H20_00890.
  (S)-1-Pyrroline-5-carboxylate <=> L-Proline. L-Proline + NAD+ <=> (S)-1-Pyrroline-5-carboxylate + NADH + H+ (R01248, EC 1.5.1.2). Catalysed by pyrroline-5-carboxylate reductase: proC.
  L-Arginine => L-Ornithine. L-Arginine + 2 H2O <=> L-Ornithine + CO2 + 2 Ammonia (R13308, EC 3.5.3.27). Catalysed by arginine dihydrolase: U2H20_07775.
  4-Guanidinobutanamide => 4-Guanidinobutanoate. 4-Guanidinobutanamide + H2O <=> 4-Guanidinobutanoate + Ammonia (R03180, EC 3.5.1.4). Catalysed by amidase: U2H20_04355, U2H20_05340.
  Putrescine => 4-Aminobutyraldehyde. Putrescine + Oxygen + H2O <=> 4-Aminobutyraldehyde + Ammonia + Hydrogen peroxide (R01151, EC 1.4.3.10). Catalysed by putrescine oxidase: U2H20_09560.
  4-Aminobutyraldehyde => 4-Aminobutanoate. 4-Aminobutyraldehyde + NADP+ + H2O <=> 4-Aminobutanoate + NADPH + H+ (R01986, EC 1.2.1.3). Catalysed by aldehyde dehydrogenase (NAD+): U2H20_00890.
  4-Aminobutyraldehyde => 4-Aminobutanoate. 4-Aminobutyraldehyde + NAD+ + H2O <=> 4-Aminobutanoate + NADH + H+ (R02549, EC 1.2.1.3). Catalysed by aldehyde dehydrogenase (NAD+): U2H20_00890.
  Putrescine => N-Acetylputrescine. Acetyl-CoA + Putrescine <=> CoA + N-Acetylputrescine (R01154, EC 2.3.1.57). Catalysed by diamine N-acetyltransferase: U2H20_06640.
  L-Glutamate 5-semialdehyde => L-Glutamate. L-Glutamate 5-semialdehyde + NAD+ + H2O <=> L-Glutamate + NADH + H+ (R00245, EC 1.2.1.88). Catalysed by RHH-type transcriptional regulator, proline utilization regulon repressor / proline dehydrogenase / delta 1-pyrroline-5-carboxylate dehydrogenase: U2H20_07870, U2H20_10120.
  (S)-1-Pyrroline-5-carboxylate => L-Glutamate. (S)-1-Pyrroline-5-carboxylate + NAD+ + 2 H2O <=> L-Glutamate + NADH + H+ (R00707, EC 1.2.1.88). Catalysed by RHH-type transcriptional regulator, proline utilization regulon repressor / proline dehydrogenase / delta 1-pyrroline-5-carboxylate dehydrogenase: U2H20_07870, U2H20_10120.
  L-1-Pyrroline-3-hydroxy-5-carboxylate => Hydroxyproline. Hydroxyproline + NAD+ <=> L-1-Pyrroline-3-hydroxy-5-carboxylate + NADH + H+ (R03291, EC 1.5.1.2). Catalysed by pyrroline-5-carboxylate reductase: proC.
  L-1-Pyrroline-3-hydroxy-5-carboxylate => Hydroxyproline. Hydroxyproline + NADP+ <=> L-1-Pyrroline-3-hydroxy-5-carboxylate + NADPH + H+ (R03293, EC 1.5.1.2). Catalysed by pyrroline-5-carboxylate reductase: proC.
  L-4-Hydroxyglutamate semialdehyde => L-erythro-4-Hydroxyglutamate. L-erythro-4-Hydroxyglutamate + NADH + H+ <=> L-4-Hydroxyglutamate semialdehyde + NAD+ + H2O (R05051, EC 1.2.1.88). Catalysed by RHH-type transcriptional regulator, proline utilization regulon repressor / proline dehydrogenase / delta 1-pyrroline-5-carboxylate dehydrogenase: U2H20_07870, U2H20_10120.
  L-erythro-4-Hydroxyglutamate => (4R)-4-Hydroxy-2-oxoglutarate. L-erythro-4-Hydroxyglutamate + 2-Oxoglutarate <=> (4R)-4-Hydroxy-2-oxoglutarate + L-Glutamate (R05052, EC 2.6.1.1). Catalysed by aspartate aminotransferase: U2H20_09365, U2H20_10490.
  L-1-Pyrroline-3-hydroxy-5-carboxylate => L-erythro-4-Hydroxyglutamate. L-1-Pyrroline-3-hydroxy-5-carboxylate + NAD+ + 2 H2O <=> L-erythro-4-Hydroxyglutamate + NADH + H+ (R04444, EC 1.2.1.88). Catalysed by RHH-type transcriptional regulator, proline utilization regulon repressor / proline dehydrogenase / delta 1-pyrroline-5-carboxylate dehydrogenase: U2H20_07870, U2H20_10120.
  L-1-Pyrroline-3-hydroxy-5-carboxylate => L-erythro-4-Hydroxyglutamate. L-1-Pyrroline-3-hydroxy-5-carboxylate + NADP+ + 2 H2O <=> L-erythro-4-Hydroxyglutamate + NADPH + H+ (R04445, EC 1.2.1.88). Catalysed by RHH-type transcriptional regulator, proline utilization regulon repressor / proline dehydrogenase / delta 1-pyrroline-5-carboxylate dehydrogenase: U2H20_07870, U2H20_10120.
  L-Ornithine <=> L-Proline. L-Ornithine <=> L-Proline + Ammonia (R00671, EC 4.3.1.12). Catalysed by ornithine cyclodeaminase: U2H20_04310.

The pathway described above: Arginine and proline metabolism - Humidisolicoccus flavus
KEGG pathway hfa00330
Class: Metabolism > Amino acid metabolism

## Modules complete in this genome
  Proline biosynthesis, glutamate => proline (M00015)
  Proline degradation, proline => glutamate (M00970)
